Organism: Salinivibrio kushneri AL184, genome GCF_005280275.1 (Gammaproteobacteria); 7 of 12 orthologous groups of one pathway present.

- ribA, GTP cyclohydrolase II (COG0807; EC 3.5.4.25): FCN78_RS06305 (WP_069361270.1, 201 aa), FCN78_RS09970 (WP_069363227.1, 369 aa)
- RibD1, Diaminohydroxyphosphoribosylaminopyrimidine deaminase (COG0117; EC 3.5.4.26): FCN78_RS09980 (WP_077659364.1, 376 aa)
- RibD2, 5-amino-6-(5-phosphoribosylamino)uracil reductase (COG1985; EC 1.1.1.193): FCN78_RS09980 (WP_077659364.1, 376 aa)
- RibB, 3,4-dihydroxy-2-butanone 4-phosphate synthase (COG0108; EC 4.1.99.12): FCN78_RS09970 (WP_069363227.1, 369 aa)
- RibE, 6,7-dimethyl-8-ribityllumazine synthase (COG0054; EC 2.5.1.78): FCN78_RS09965 (WP_069363226.1, 156 aa)
- RibC, Riboflavin synthase (COG0307; EC 2.5.1.9): FCN78_RS09975 (WP_069363228.1, 220 aa), FCN78_RS14435 (WP_069360959.1, 230 aa)
- RibF1, FAD synthase (COG0196; EC 2.7.7.2): FCN78_RS15925 (WP_077659582.1, 311 aa)
Not found in this genome: gch3 (COG2429), ArfB (COG1402), RibCA (COG1731), RifK (COG1339), RibL (COG0615)

Pathway or system: Riboflavin/FAD biosynthesis.
